Methylglyoxal Metabolism in Corynebacterium bovis DSM 20582 CIP 54 80
Subsystem of EMBL GEMs Corynebacterium bovis DSM 20582 CIP 54 80, a genome-scale metabolic model of Corynebacterium bovis DSM 20582 CIP 54 80. It holds 5 reactions and 5 genes.
The model file names no subsystems; reactions are grouped by the subsystem or pathway that their identifiers have in BiGG, VMH, KEGG or MetaCyc, so a group may be only a fragment of its pathway.

1. Methylglyoxal synthase (MGSA), EC 4.2.3.3
   Dihydroxyacetone phosphate -> Methylglyoxal + Phosphate  (cytosol)
   Genes: none (spontaneous)

2. Aldose reductase (methylglyoxal) (ALR2), EC 1.1.1.-
   H+ + Methylglyoxal + NADPH -> Acetol + NADP+  (cytosol)
   Genes: CXF46_RS04385 [WP_010269558_1] or CXF46_RS09375 [WP_043361005_1]

3. D-Lactaldehyde:NAD+ 1-oxidoreductase (LALDO2x), EC 1.1.1.79
   H+ + Methylglyoxal + NADH -> D-Lactaldehyde + NAD+  (cytosol)
   Genes: CXF46_RS01925 [WP_010272808_1]

4. Lactoylglutathione lyase (LGTHL), EC 4.4.1.5
   Reduced glutathione + Methylglyoxal -> (R)-S-Lactoylglutathione  (cytosol)
   Genes: CXF46_RS07510 [WP_029157989_1]

5. Hydroxyacylglutathione hydrolase (GLYOX), EC 3.1.2.6
   H2O + (R)-S-Lactoylglutathione -> Reduced glutathione + H+ + D-Lactate  (cytosol)
   Genes: CXF46_RS05540 [WP_010265393_1]